A KEGG organism pathway
Organism: Polaribacter reichenbachii (Prokaryotes > Bacteria > Bacteroidota > Polaribacter)
Derived from the reference map by orthology, which does not show that the pathway is active here.
Only part of this genome's gene assignments is listed here.

Genes:
  BW723_10490: hypothetical protein [K13924; EC 2.1.1.80, 3.1.1.61]

This pathway is Bacterial chemotaxis - Polaribacter reichenbachii.
KEGG pathway prn02030
Class: Cellular Processes > Cell motility
